A KEGG organism pathway
Organism: Sphingomonas suaedae (Prokaryotes > Bacteria > Alphaproteobacteria > Sphingomonas)
Genes are placed on KEGG's reference pathway by orthology. The organism may not use every step.

Reactions:
  Trinitrotoluene => 4-Hydroxylamino-2,6-dinitrotoluene. Trinitrotoluene + 2 NADPH + 2 H+ <=> 4-Hydroxylamino-2,6-dinitrotoluene + 2 NADP+ + H2O (R08014, EC 1.-.-.-). Catalysed by N-ethylmaleimide reductase: FPZ54_15745.
  Trinitrotoluene => 4-Hydroxylamino-2,6-dinitrotoluene. Trinitrotoluene + 2 NADH + 2 H+ <=> 4-Hydroxylamino-2,6-dinitrotoluene + 2 NAD+ + H2O (R08017, EC 1.-.-.-). Catalysed by N-ethylmaleimide reductase: FPZ54_15745.
  Trinitrotoluene => 2-Hydroxylamino-4,6-dinitrotoluene. Trinitrotoluene + 2 NADH + 2 H+ <=> 2-Hydroxylamino-4,6-dinitrotoluene + 2 NAD+ + H2O (R08042, EC 1.-.-.-). Catalysed by N-ethylmaleimide reductase: FPZ54_15745.

The pathway described above: Nitrotoluene degradation - Sphingomonas suaedae
KEGG pathway ssua00633
Class: Metabolism > Xenobiotics biodegradation and metabolism
